L-lysine biosynthesis via DAP pathway in Paenibacillus flagellatus

Class: Amino-acid biosynthesis. Proteins placed by automatic annotation (unreviewed entries).

Sub-pathway: (S)-tetrahydrodipicolinate from L-aspartate
Step 1 of 4: aspartate kinase (EC 2.7.2.4). Genes: DLM86_11055 (A0A2V5KAW8), DLM86_29735 (A0A2V5KPJ1)
  L-aspartate + ATP = 4-phospho-L-aspartate + ADP [RHEA:23776]
Step 2 of 4: aspartate-semialdehyde dehydrogenase (EC 1.2.1.11). Genes: asd (DLM86_29730, A0A2V5JUQ9)
  L-aspartate 4-semialdehyde + phosphate + NADP(+) = 4-phospho-L-aspartate + NADPH + H(+) [RHEA:24284]
Step 3 of 4: 4-hydroxy-tetrahydrodipicolinate synthase (EC 4.3.3.7). Genes: dapA (DLM86_02345, A0A2V5KCH5), dapA (DLM86_29740, A0A2V5KJ80)
  L-aspartate 4-semialdehyde + pyruvate = (2S,4S)-4-hydroxy-2,3,4,5-tetrahydrodipicolinate + H2O + H(+) [RHEA:34171]
Step 4 of 4: 4-hydroxy-tetrahydrodipicolinate reductase (EC 1.17.1.8). Genes: dapB (DLM86_10090, A0A2V5K6A2)
  (S)-2,3,4,5-tetrahydrodipicolinate + NAD(+) + H2O = (2S,4S)-4-hydroxy-2,3,4,5-tetrahydrodipicolinate + NADH + H(+) [RHEA:35323]
  (S)-2,3,4,5-tetrahydrodipicolinate + NADP(+) + H2O = (2S,4S)-4-hydroxy-2,3,4,5-tetrahydrodipicolinate + NADPH + H(+) [RHEA:35331]

Sub-pathway: LL-2,6-diaminopimelate from (S)-tetrahydrodipicolinate (acetylase route)
Step 1 of 3: tetrahydrodipicolinate N-acetyltransferase (EC 2.3.1.89). Genes: dapD (DLM86_13870, A0A2V5K594)
  (S)-2,3,4,5-tetrahydrodipicolinate + acetyl-CoA + H2O = L-2-acetamido-6-oxoheptanedioate + CoA [RHEA:13085]
Step 3 of 3: N-acetyldiaminopimelate deacetylase (EC 3.5.1.47). Genes: DLM86_13875 (A0A2V5KXI7)
  N-acetyl-(2S,6S)-2,6-diaminopimelate + H2O = (2S,6S)-2,6-diaminopimelate + acetate [RHEA:20405]

Sub-pathway: LL-2,6-diaminopimelate from (S)-tetrahydrodipicolinate (succinylase route)
Step 3 of 3: succinyl-diaminopimelate desuccinylase (EC 3.5.1.18). Genes: DLM86_04335 (A0A2V5KBB8)
  N-succinyl-(2S,6S)-2,6-diaminopimelate + H2O = (2S,6S)-2,6-diaminopimelate + succinate [RHEA:22608]

Sub-pathway: DL-2,6-diaminopimelate from LL-2,6-diaminopimelate
Step 1 of 1: diaminopimelate epimerase (EC 5.1.1.7). Genes: dapF (DLM86_12855, A0A2V5K542)
  (2S,6S)-2,6-diaminopimelate = meso-2,6-diaminopimelate [RHEA:15393]

Sub-pathway: L-lysine from DL-2,6-diaminopimelate
Step 1 of 1: diaminopimelate decarboxylase (EC 4.1.1.20). Genes: lysA (DLM86_10700, A0A2V5K837)
  meso-2,6-diaminopimelate + H(+) = L-lysine + CO2 [RHEA:15101]
